Tyrosine metabolism in Corynebacterium pseudotuberculosis C231
Subsystem of EMBL GEMs Corynebacterium pseudotuberculosis C231, a genome-scale metabolic model of Corynebacterium pseudotuberculosis C231. It holds 3 reactions and 1 gene.
The model file names no subsystems; reactions are grouped by the subsystem or pathway that their identifiers have in BiGG, VMH, KEGG or MetaCyc, so a group may be only a fragment of its pathway.

1. 4 carboxy 2 hydroxymuconate 6 semialdehyde dehydrogenase, EC 1.2.1.60
   H2O + NAD+ + 2-Hydroxy-5-carboxymethylmuconate-Semialdehyde → 2 H+ + NADH + 5-Carboxymethyl-2-hydroxymuconate  (cytosol)

2. 5 carboxymethyl 2 hydroxymuconate delta isomerase, EC 5.3.3.10
   5-Carboxymethyl-2-hydroxymuconate → 5-Carboxy-2-oxohept-3-enedioate  (cytosol)

3. 2-hydroxyhepta-2,4-diene-1,7-dioate isomerase
   2-Hydroxyhepta-2-4-dienedioate ⇌ 2-Oxohept-3-ene-1,7-dioate  (cytosol)
   Genes: CpATCC19410_RS00800 [WP_014400921_1]